Pathway: Folate biosynthesis - Dickeya solani IPO 2222
KEGG pathway dso00790
Organism: Dickeya solani IPO 2222 (Prokaryotes > Bacteria > Enterobacteria > Dickeya)
Derived from the reference map by orthology, which does not show that the pathway is active here.
Class: Metabolism > Metabolism of cofactors and vitamins

Tetrahydrofolate biosynthesis, GTP => THF (module M00126, complete in this genome):
Step 1: GTP => Formamidopyrimidine nucleoside triphosphate. GTP + H2O <=> Formamidopyrimidine nucleoside triphosphate (R00428, EC 3.5.4.16). Catalysed by GTP cyclohydrolase IA: folE (A4U42_18305).
Step 2: Formamidopyrimidine nucleoside triphosphate => 2,5-Diaminopyrimidine nucleoside triphosphate. Formamidopyrimidine nucleoside triphosphate + H2O <=> 2,5-Diaminopyrimidine nucleoside triphosphate + Formate (R05046, EC 3.5.4.16). Catalysed by GTP cyclohydrolase IA: folE.
Step 3: 2,5-Diaminopyrimidine nucleoside triphosphate <=> 2,5-Diamino-6-(5'-triphosphoryl-3',4'-trihydroxy-2'-oxopentyl)-amino-4-oxopyrimidine (R05048, EC 3.5.4.16). Catalysed by GTP cyclohydrolase IA: folE.
Step 4: 2,5-Diamino-6-(5'-triphosphoryl-3',4'-trihydroxy-2'-oxopentyl)-amino-4-oxopyrimidine => 7,8-Dihydroneopterin 3'-triphosphate. 7,8-Dihydroneopterin 3'-triphosphate + H2O <=> 2,5-Diamino-6-(5'-triphosphoryl-3',4'-trihydroxy-2'-oxopentyl)-amino-4-oxopyrimidine (R04639, EC 3.5.4.16). Catalysed by GTP cyclohydrolase IA: folE.
Step 5: 7,8-Dihydroneopterin 3'-triphosphate => Dihydroneopterin phosphate. 7,8-Dihydroneopterin 3'-triphosphate + H2O <=> Dihydroneopterin phosphate + Diphosphate (R04638, EC 3.6.1.67). Catalysed by dihydroneopterin triphosphate diphosphatase: nudB (A4U42_19000).
Step 6: Dihydroneopterin phosphate => 7,8-Dihydroneopterin. Reaction R04621. No gene is listed for this step.
- Alternative to steps 5-6: 7,8-Dihydroneopterin 3'-triphosphate => 7,8-Dihydroneopterin. 7,8-Dihydroneopterin 3'-triphosphate + 3 H2O <=> 7,8-Dihydroneopterin + 3 Orthophosphate (R04620, EC 3.1.3.1). Catalysed by alkaline phosphatase: A4U42_07945.
Step 7: 7,8-Dihydroneopterin => 6-(Hydroxymethyl)-7,8-dihydropterin. 7,8-Dihydroneopterin <=> Glycolaldehyde + 6-(Hydroxymethyl)-7,8-dihydropterin (R03504, EC 4.1.2.25). Catalysed by 7,8-dihydroneopterin aldolase/epimerase/oxygenase: folB (A4U42_04675).
Step 8: 6-(Hydroxymethyl)-7,8-dihydropterin => 6-Hydroxymethyl-7,8-dihydropterin diphosphate. ATP + 6-(Hydroxymethyl)-7,8-dihydropterin <=> AMP + 6-Hydroxymethyl-7,8-dihydropterin diphosphate (R03503, EC 2.7.6.3). Catalysed by 2-amino-4-hydroxy-6-hydroxymethyldihydropteridine diphosphokinase: A4U42_03580.
Step 9: From the product of step 7: 6-(Hydroxymethyl)-7,8-dihydropterin => Dihydropteroate. 6-(Hydroxymethyl)-7,8-dihydropterin + 4-Aminobenzoate <=> Dihydropteroate + H2O (R03066, EC 2.5.1.15). Catalysed by dihydropteroate synthase: folP (A4U42_12250).
Step 10: From the product of step 8: 6-Hydroxymethyl-7,8-dihydropterin diphosphate => Dihydropteroate. 6-Hydroxymethyl-7,8-dihydropterin diphosphate + 4-Aminobenzoate <=> Diphosphate + Dihydropteroate (R03067, EC 2.5.1.15). Catalysed by dihydropteroate synthase: folP.
Step 11: Dihydropteroate => Dihydrofolate. ATP + Dihydropteroate + L-Glutamate <=> ADP + Orthophosphate + Dihydrofolate (R02237, EC 6.3.2.12, 6.3.2.17). Catalysed by dihydrofolate synthase / folylpolyglutamate synthase: A4U42_02020.
Step 12: Dihydrofolate <=> Tetrahydrofolate. Tetrahydrofolate + NAD+ <=> Dihydrofolate + NADH + H+ (R00936, EC 1.5.1.3). Catalysed by dihydrofolate reductase: folA (A4U42_05740). Alternatively: Tetrahydrofolate + NADP+ <=> Dihydrofolate + NADPH + H+ (R00939, EC 1.5.1.3). Catalysed by dihydrofolate reductase: folA.

PreQ1 biosynthesis, GTP => 7-Aminomethyl-7-deazaguanine (module M00988, complete in this genome):
Step 1: GTP => Formamidopyrimidine nucleoside triphosphate. Reaction R00428 (folE), as in step 1 of module M00126.
Step 2: Formamidopyrimidine nucleoside triphosphate => 2,5-Diaminopyrimidine nucleoside triphosphate. Reaction R05046 (folE), as in step 2 of module M00126.
Step 3: 2,5-Diaminopyrimidine nucleoside triphosphate => 2,5-Diamino-6-(5'-triphosphoryl-3',4'-trihydroxy-2'-oxopentyl)-amino-4-oxopyrimidine. Reaction R05048 (folE), as in step 3 of module M00126.
Step 4: 2,5-Diamino-6-(5'-triphosphoryl-3',4'-trihydroxy-2'-oxopentyl)-amino-4-oxopyrimidine => 7,8-Dihydroneopterin 3'-triphosphate. Reaction R04639 (folE), as in step 4 of module M00126.
Step 5: 7,8-Dihydroneopterin 3'-triphosphate => 6-Carboxy-5,6,7,8-tetrahydropterin. 7,8-Dihydroneopterin 3'-triphosphate + H2O <=> 6-Carboxy-5,6,7,8-tetrahydropterin + Acetaldehyde + Triphosphate (R09959, EC 4.1.2.50). Catalysed by 6-pyruvoyltetrahydropterin/6-carboxytetrahydropterin synthase: A4U42_04515.
Step 6: 6-Carboxy-5,6,7,8-tetrahydropterin => 7-Carboxy-7-carbaguanine. 6-Carboxy-5,6,7,8-tetrahydropterin <=> 7-Carboxy-7-carbaguanine + Ammonia (R10002, EC 4.3.99.3). Catalysed by 7-carboxy-7-deazaguanine synthase: A4U42_04520.
Step 7: 7-Carboxy-7-carbaguanine => 7-Cyano-7-carbaguanine. 2 ATP + Ammonia + 7-Carboxy-7-carbaguanine <=> 2 AMP + 2 Diphosphate + 7-Cyano-7-carbaguanine (R09978, EC 6.3.4.20). Catalysed by 7-cyano-7-deazaguanine synthase: A4U42_14565.
Step 8: 7-Cyano-7-carbaguanine => 7-Aminomethyl-7-carbaguanine. 7-Aminomethyl-7-carbaguanine + 2 NADP+ <=> 7-Cyano-7-carbaguanine + 2 NADPH + 2 H+ (R07605, EC 1.7.1.13). Catalysed by 7-cyano-7-deazaguanine reductase: A4U42_13475.

Molybdenum cofactor biosynthesis, GTP => molybdenum cofactor (module M00880, complete in this genome):
Step 1: GTP => (8S)-3',8-Cyclo-7,8-dihydroguanosine 5'-triphosphate. GTP + S-Adenosyl-L-methionine + Reduced acceptor <=> (8S)-3',8-Cyclo-7,8-dihydroguanosine 5'-triphosphate + 5'-Deoxyadenosine + L-Methionine + Acceptor (R09394, EC 4.1.99.22). Catalysed by GTP 3',8-cyclase: moaA (A4U42_17650).
Step 2: (8S)-3',8-Cyclo-7,8-dihydroguanosine 5'-triphosphate => Precursor Z. (8S)-3',8-Cyclo-7,8-dihydroguanosine 5'-triphosphate + H2O <=> Precursor Z + Diphosphate (R11372, EC 4.6.1.17). Catalysed by cyclic pyranopterin monophosphate synthase: moaC (A4U42_17660).
Step 3: Precursor Z => Molybdopterin. Precursor Z + 2 Thiocarboxy-[sulfur-carrier protein] <=> Molybdopterin + 2 Sulfur-carrier protein (R09395, EC 2.8.1.12). Catalysed by molybdopterin synthase catalytic subunit: moaE (A4U42_17670).
Step 4: Molybdopterin => Adenylated molybdopterin. ATP + Molybdopterin <=> Diphosphate + Adenylated molybdopterin (R09726, EC 2.7.7.75). Catalysed by molybdopterin adenylyltransferase: A4U42_17655; molybdopterin adenylyltransferase: mogA (A4U42_05840).
Step 5: Adenylated molybdopterin => Molybdoenzyme molybdenum cofactor. Adenylated molybdopterin + Molybdate <=> Molybdoenzyme molybdenum cofactor + AMP + H2O (R09735, EC 2.10.1.1). Catalysed by molybdopterin molybdotransferase: A4U42_17565.

Further reactions:
- GTP => 2,5-Diamino-6-(5-phospho-D-ribosylamino)pyrimidin-4(3H)-one. GTP + 4 H2O <=> Formate + 2,5-Diamino-6-(5-phospho-D-ribosylamino)pyrimidin-4(3H)-one + 2 Orthophosphate (R00425, EC 3.5.4.25). Catalysed by GTP cyclohydrolase II: ribA (A4U42_00460).
- 7,8-Dihydroneopterin 3'-triphosphate => 6-Pyruvoyltetrahydropterin. 7,8-Dihydroneopterin 3'-triphosphate <=> 6-Pyruvoyltetrahydropterin + Triphosphate (R04286, EC 4.2.3.12). Catalysed by 6-pyruvoyltetrahydropterin/6-carboxytetrahydropterin synthase: A4U42_04515.
- 7,8-Dihydroneopterin => 7,8-Dihydroxanthopterin. 7,8-Dihydroneopterin + Oxygen <=> 7,8-Dihydroxanthopterin + Formate + Glycolaldehyde (R11037, EC 1.13.11.81). Catalysed by 7,8-dihydroneopterin aldolase/epimerase/oxygenase: folB.
- 7,8-Dihydroneopterin <=> 7,8-Dihydromonapterin (R11073, EC 5.1.99.8). Catalysed by 7,8-dihydroneopterin aldolase/epimerase/oxygenase: folB.
- Dihydrofolate <=> Folate. Dihydrofolate + NAD+ <=> Folate + NADH + H+ (R02235, EC 1.5.1.3). Catalysed by dihydrofolate reductase: folA.
- Folate => Tetrahydrofolate. Tetrahydrofolate + 2 NAD+ <=> Folate + 2 NADH + 2 H+ (R00937, EC 1.5.1.3). Catalysed by dihydrofolate reductase: folA.
- Tetrahydrofolate <=> THF-L-glutamate. ATP + Tetrahydrofolate + L-Glutamate <=> ADP + Orthophosphate + THF-L-glutamate (R00942, EC 6.3.2.17). Catalysed by dihydrofolate synthase / folylpolyglutamate synthase: A4U42_02020.
- Folate => Tetrahydrofolate. Tetrahydrofolate + 2 NADP+ <=> Folate + 2 NADPH + 2 H+ (R00940, EC 1.5.1.3). Catalysed by dihydrofolate reductase: folA.
- Dihydrofolate <=> Folate. Dihydrofolate + NADP+ <=> Folate + NADPH + H+ (R02236, EC 1.5.1.3). Catalysed by dihydrofolate reductase: folA.
- 7,8-Dihydrobiopterin => Tetrahydrobiopterin. Tetrahydrobiopterin + NADP+ <=> 7,8-Dihydrobiopterin + NADPH + H+ (R11765, EC 1.5.1.3). Catalysed by dihydrofolate reductase: folA.
- Molybdoenzyme molybdenum cofactor => Guanylyl molybdenum cofactor. Molybdoenzyme molybdenum cofactor + GTP <=> Guanylyl molybdenum cofactor + Diphosphate (R11581, EC 2.7.7.77). Catalysed by molybdenum cofactor guanylyltransferase: mobA (A4U42_08705).
- Chorismate => 4-Amino-4-deoxychorismate. Chorismate + L-Glutamine <=> 4-Amino-4-deoxychorismate + L-Glutamate (R01716, EC 2.6.1.85). Catalysed by para-aminobenzoate synthetase component II: A4U42_07040; para-aminobenzoate synthetase component I: pabB (A4U42_20235).
- 4-Amino-4-deoxychorismate => 4-Aminobenzoate. 4-Amino-4-deoxychorismate <=> 4-Aminobenzoate + Pyruvate (R05553, EC 4.1.3.38). Catalysed by 4-amino-4-deoxychorismate lyase: A4U42_00975.
- THF-polyglutamate <=> THF-polyglutamate. ATP + THF-polyglutamate(n) + L-Glutamate <=> ADP + Orthophosphate + THF-polyglutamate(n+1) (R04241, EC 6.3.2.17). Catalysed by dihydrofolate synthase / folylpolyglutamate synthase: A4U42_02020.

Modules complete in this genome:
- Tetrahydrofolate biosynthesis, GTP => THF (M00126)
- Molybdenum cofactor biosynthesis, GTP => molybdenum cofactor (M00880)
- PreQ1 biosynthesis, GTP => 7-Aminomethyl-7-deazaguanine (M00988)
